Organism: Natranaerovirga hydrolytica. Proteins placed by automatic annotation (unreviewed entries).

Sub-pathway: UMP from uracil
Step 1 of 1: uracil phosphoribosyltransferase (EC 2.4.2.9). Genes: upp (EDC19_2756, A0A4R1M930)
  UMP + diphosphate = 5-phospho-alpha-D-ribose 1-diphosphate + uracil [RHEA:13017]

Pathway: UMP biosynthesis via salvage pathway (pyrimidine metabolism) in Natranaerovirga hydrolytica.
